# Lipid metabolism > sphingolipid metabolism > sphingolipid homeostasis > ceramidase activities > alkaline ceramidase (ACER)

Organism: Solanum lycopersicum
Source: MapMan bin assignment (MapMan store resource 539)

Genes assigned to this bin (2):
- LOC101257860 (alkaline ceramidase)
- Solyc09g092120

Identifier: 5.4.6.1.2
Parent bin: Lipid metabolism > sphingolipid metabolism > sphingolipid homeostasis > ceramidase activities
